One subsystem of Lelliottia_amnigena_S22_bc22_testmultiplegenomes (TheMEMOLab/SalmonMicrobialGenomeAtlas_SMGA), a genome-scale metabolic model of Lelliottia amnigena: 5 reactions and 3 genes.
The model file names no subsystems; reactions are grouped by the subsystem or pathway that their identifiers have in BiGG, VMH, KEGG or MetaCyc, so a group may be only a fragment of its pathway.

1. D Glucarate hydro lyase, EC 4.2.1.40
   D-Glucarate -> H2O + 5-Dehydro-4-deoxy-D-glucarate  (cytosol)
   Genes: Lelliottia_amnigena_S22_bc22__testmultiplegenomes.RAST.CDS.3398

2. 5 Dehydro 4 deoxy D glucarate tartronate semialdehyde lyase, EC 4.1.2.20
   5-Dehydro-4-deoxy-D-glucarate <-> Pyruvate + 2-Hydroxy-3-oxopropanoate  (cytosol)
   Genes: Lelliottia_amnigena_S22_bc22__testmultiplegenomes.RAST.CDS.3028

3. R03277, EC 4.1.2.20
   Pyruvate + 2-Hydroxy-3-oxopropanoate <-> 2dh3dglc  (cytosol)
   Genes: Lelliottia_amnigena_S22_bc22__testmultiplegenomes.RAST.CDS.3028

4. galactarate hydro lyase 5 dehydro 4 deoxy D glucarate forming, EC 4.2.1.42
   D Galactarate -> H2O + 5-Dehydro-4-deoxy-D-glucarate  (cytosol)
   Genes: Lelliottia_amnigena_S22_bc22__testmultiplegenomes.RAST.CDS.3026

5. D glucarate hydro lyase, EC 4.2.1.40
   D-Glucarate -> H2O + 2dh3dglc  (cytosol)
   Genes: Lelliottia_amnigena_S22_bc22__testmultiplegenomes.RAST.CDS.3398

Genes: Lelliottia_amnigena_S22_bc22__testmultiplegenomes.RAST.CDS.3398, Lelliottia_amnigena_S22_bc22__testmultiplegenomes.RAST.CDS.3028, Lelliottia_amnigena_S22_bc22__testmultiplegenomes.RAST.CDS.3026

Subsystem: Ascorbate and aldarate metabolism